# Protein biosynthesis > mRNA quality control > Exon Junction complex (EJC) > peripheral components > component RNPS1

Organism: Secale cereale
Source: MapMan bin assignment (PLAZA 5.0)

Genes assigned to this bin (4):
GWHGASIY013850, GWHGASIY033013, GWHGASIY035072, GWHGASIY041316

Identifier: 17.3.1.2.1
Parent bin: Protein biosynthesis > mRNA quality control > Exon Junction complex (EJC) > peripheral components
